Lysine metabolism in Citreicella marina DSM 26424
Subsystem of EMBL GEMs Citreicella marina DSM 26424, a genome-scale metabolic model of Citreicella marina DSM 26424. It holds 16 reactions and 10 genes.
The model file names no subsystems; reactions are grouped by the subsystem or pathway that their identifiers have in BiGG, VMH, KEGG or MetaCyc, so a group may be only a fragment of its pathway.

1. Lysine oxygenase (LYSMO), EC 1.13.12.2
   L-Lysine + O2 → CO2 + H+ + H2O + 5-Aminopentanamide  (cytosol)

2. APENTAMAH, EC 3.5.1.30
   H2O + 5-Aminopentanamide → 5-Aminopentanoate + Ammonia  (cytosol)
   Genes: WP_089842183.1

3. 5-aminopentanoate:2-oxoglutarate aminotransferase (APTNAT), EC 2.6.1.48
   2-Oxoglutarate + 5-Aminopentanoate ⇌ L-Glutamate + 5-Oxopentanoate  (cytosol)

4. 2 aminoadipate transaminase (AATA), EC 2.6.1.39
   L-Glutamate + 2 Oxoadipate ⇌ 2-Oxoglutarate + L 2 Aminoadipate  (cytosol)

5. D Lysine2 oxoglutarate aminotransferase (DLYSOXGAT)
   2-Oxoglutarate + D-Lysine ⇌ D-Glutamate + 6-Amino-2-oxohexanoate  (cytosol)

6. PPD2CSPp spontaneous cyclization reaction (AOXHEXCYCL)
   6-Amino-2-oxohexanoate ⇌ H2O + Delta1-Piperideine-2-carboxylate  (cytosol)

7. L PipecolateNADP 2 oxidoreductase (1PPDCRc), EC 1.5.1.21
   H+ + Nicotinamide adenine dinucleotide phosphate - reduced + Delta1-Piperideine-2-carboxylate → Nicotinamide adenine dinucleotide phosphate + L-Pipecolate  (cytosol)
   Genes: WP_089848100.1

8. L Pipecolateoxygen 1 6 oxidoreductase (LPCOXc), EC 1.5.3.7
   O2 + L-Pipecolate → H+ + Hydrogen peroxide + 2,3,4,5-Tetrahydropyridine-2-carboxylate  (cytosol)
   Genes: WP_089848654.1

9. AAPSAS (AADSACYCL), EC 1.2.1.31, 1.4.1.18
   H+ + H2O + 2,3,4,5-Tetrahydropyridine-2-carboxylate ⇌ L 2 Aminoadipate 6 semialdehyde  (cytosol)

10. L-aminoadipate-semialdehyde dehydrogenase (NADH) (AASAD3), EC 1.2.1.31
   H2O + Nicotinamide adenine dinucleotide + L 2 Aminoadipate 6 semialdehyde → 2 H+ + Nicotinamide adenine dinucleotide - reduced + L 2 Aminoadipate  (cytosol)

11. Glutarate-semialdehyde:NAD+ oxidoreductase (OXPTNDH), EC 1.2.1.20
   H2O + Nicotinamide adenine dinucleotide + 5-Oxopentanoate → 2 H+ + Nicotinamide adenine dinucleotide - reduced + Glutarate  (cytosol)
   Genes: VK682_RS01165 or WP_089844540.1 or WP_089847691.1

12. Glutaryl-CoA synthetase (GLCOAS), EC 6.2.1.6
   ATP + Coenzyme A + Glutarate → ADP + Phosphate + Glutaryl-CoA  (cytosol)
   Genes: sucD

13. Glutaryl-CoA dehydrogenase (citosol) (GLUTCOADHc), EC 1.3.99.7
   Flavin adenine dinucleotide oxidized + H+ + Glutaryl-CoA → Crotonoyl-CoA + CO2 + Flavin adenine dinucleotide reduced  (cytosol)
   Genes: WP_089846735.1

14. Lysine racemase (LYSRC), EC 5.1.1.9
   L-Lysine ⇌ D-Lysine  (cytosol)

15. 2 Oxoadipatelipoamde 2 oxidoreductase decarboxylating and acceptor succinylating (OXOADLR), EC 1.2.4.2
   H+ + 2 Oxoadipate + Lipoamide → CO2 + S-Glutaryldihydrolipoamide  (cytosol)
   Genes: WP_089845859.1

16. Glutaryl CoAdihydrolipoamide S succinyltransferase (GLCOASYNT), EC 2.3.1.61
   Coenzyme A + S-Glutaryldihydrolipoamide → Dihydrolipoamide + Glutaryl-CoA  (cytosol)
   Genes: WP_089845858.1

Genes: WP_089848100.1, WP_089842183.1, sucD, WP_089845858.1, WP_089846735.1, WP_089848654.1, WP_089845859.1, VK682_RS01165, WP_089844540.1, WP_089847691.1